10090 (GEMsforTrophicLevels): Transport reactions (part 1 of 20)
Organism: Mus musculus
4143 reactions and 625 genes.

1. HMR_7294
   glucosyl-(alpha-D-mannosyl)6-beta-D-mannosyl-diacetylchitobiosyl-L-asparagine (protein) [endoplasmic reticulum] -> glucosyl-(alpha-D-mannosyl)6-beta-D-mannosyl-diacetylchitobiosyl-L-asparagine (protein) [Golgi apparatus]

2. HMR_7295
   (alpha-D-Glucosyl)3-(alpha-D-mannosyl)8-beta-D-mannosyl-diacetylchitobiosyl-L-asparagine (protein) [endoplasmic reticulum] -> (alpha-D-Glucosyl)3-(alpha-D-mannosyl)8-beta-D-mannosyl-diacetylchitobiosyl-L-asparagine (protein) [Golgi apparatus]

3. HMR_7296
   (alpha-D-Glucosyl)2-(alpha-D-mannosyl)8-beta-D-mannosyl-diacetylchitobiosyl-L-asparagine (protein) [endoplasmic reticulum] -> (alpha-D-Glucosyl)2-(alpha-D-mannosyl)8-beta-D-mannosyl-diacetylchitobiosyl-L-asparagine (protein) [Golgi apparatus]

4. HMR_7297
   (alpha-D-Glucosyl)-(alpha-D-mannosyl)8-beta-D-mannosyl-diacetylchitobiosyl-L-asparagine (protein) [endoplasmic reticulum] -> (alpha-D-Glucosyl)-(alpha-D-mannosyl)8-beta-D-mannosyl-diacetylchitobiosyl-L-asparagine (protein) [Golgi apparatus]

5. HMR_7298
   glucosyl-(alpha-D-mannosyl)7-beta-D-mannosyl-diacetylchitobiosyl-L-asparagine, isoform B (protein) [endoplasmic reticulum] -> glucosyl-(alpha-D-mannosyl)7-beta-D-mannosyl-diacetylchitobiosyl-L-asparagine, isoform B (protein) [Golgi apparatus]

6. HMR_7299
   glucosyl-(alpha-D-mannosyl)7-beta-D-mannosyl-diacetylchitobiosyl-L-asparagine, isoform C (protein) [endoplasmic reticulum] -> glucosyl-(alpha-D-mannosyl)7-beta-D-mannosyl-diacetylchitobiosyl-L-asparagine, isoform C (protein) [Golgi apparatus]

7. HMR_7300
   (alpha-D-mannosyl)7-beta-D-mannosyl-diacetylchitobiosyl-L-asparagine, isoform B (protein) [endoplasmic reticulum] -> (alpha-D-mannosyl)7-beta-D-mannosyl-diacetylchitobiosyl-L-asparagine, isoform B (protein) [Golgi apparatus]

8. HMR_2514
   (4Z,7Z,10Z,13Z,16Z,19Z)-docosahexaenoyl-CoA [cytosol] <-> (4Z,7Z,10Z,13Z,16Z,19Z)-docosahexaenoyl-CoA [peroxisome]

9. HMR_2412
   (4Z,7Z,10Z,13Z,16Z)-docosapentaenoyl-CoA [cytosol] <-> (4Z,7Z,10Z,13Z,16Z)-docosapentaenoyl-CoA [peroxisome]

10. HMR 3106 (HMR_3106)
   acetyl-CoA [cytosol] <-> acetyl-CoA [peroxisome]

11. HMR_3481
   phytanoyl-CoA [cytosol] <-> phytanoyl-CoA [peroxisome]
   Genes: Scp2

12. HMR_3517
   4(R),8-dimethyl-nonanoyl-CoA [cytosol] <-> 4(R),8-dimethyl-nonanoyl-CoA [peroxisome]

13. HMR_1619, EC 6.2.1.7
   3alpha,7alpha,12alpha-trihydroxy-5beta-cholestanate [cytosol] <-> 3alpha,7alpha,12alpha-trihydroxy-5beta-cholestanate [endoplasmic reticulum]
   Genes: Slc27a2 or Slc27a5
   Evidence: PMID 12543708

14. Cholate Coenzyme A Ligase (HMR_1620), EC 6.2.1.7
   3alpha,7alpha,12alpha-trihydroxy-5beta-cholestanate [cytosol] <-> 3alpha,7alpha,12alpha-trihydroxy-5beta-cholestanate [mitochondria]
   Genes: Slc27a2 or Slc27a5
   Evidence: PMID 12543708

15. Lipid, Flip-Flop Intracellular Transport (THCHOLSTOICtm), EC 2.3.1.21
   3alpha,7alpha,12alpha-trihydroxy-5beta-cholestanate [mitochondria] <-> 3alpha,7alpha,12alpha-trihydroxy-5beta-cholestanate [peroxisome]
   Evidence: PMID 12840657

16. HMR 1623 (HMR_1623)
   3alpha,7alpha,12alpha-trihydroxy-5beta-cholestanate [cytosol] <-> 3alpha,7alpha,12alpha-trihydroxy-5beta-cholestanate [peroxisome]

17. HMR_1622
   3alpha,7alpha,12alpha-trihydroxy-5beta-cholestanate [cytosol] + ATP [cytosol] + H2O [cytosol] -> 3alpha,7alpha,12alpha-trihydroxy-5beta-cholestanate [peroxisome] + ADP [cytosol] + H+ [cytosol] + Pi [cytosol]
   Genes: Abcd3
   Evidence: PMID 17173541

18. 7Alpha-Hydroxycholest-4-En-3-One 12Alpha-Hydroxylase (HMR_1629), EC 1.14.13.95
   25(R)THCA-CoA [cytosol] <-> 25(R)THCA-CoA [peroxisome]
   Genes: Cyp8b1
   Evidence: PMID 12543708

19. 7Alpha-Hydroxycholest-4-En-3-One 12Alpha-Hydroxylase (HMR_1630), EC 1.14.13.95
   25(R)THCA-CoA [cytosol] <-> 25(R)THCA-CoA [mitochondria]
   Genes: Cyp8b1
   Evidence: PMID 12543708

20. 7Alpha-Hydroxycholest-4-En-3-One 12Alpha-Hydroxylase (HMR_1631), EC 1.14.13.95
   25(R)THCA-CoA [cytosol] <-> 25(R)THCA-CoA [endoplasmic reticulum]
   Genes: Cyp8b1
   Evidence: PMID 12543708

21. Postulated Transport Reaction (r1014)
   25(R)THCA-CoA [endoplasmic reticulum] + ATP [endoplasmic reticulum] + H2O [endoplasmic reticulum] -> 25(R)THCA-CoA [peroxisome] + ADP [endoplasmic reticulum] + H+ [endoplasmic reticulum] + Pi [endoplasmic reticulum]
   Evidence: PMID 12543708, 17034878

22. Cholate Coenzyme A Ligase (HMR_1665), EC 6.2.1.7
   cholate [peroxisome] -> cholate [cytosol]
   Genes: Slc27a2 or Slc27a5
   Evidence: PMID 12543708

23. HMR_1850
   cholate [cytosol] <-> cholate [endoplasmic reticulum]
   Evidence: PMID 15975683

24. HMR_8658
   ATP [cytosol] + cholate [cytosol] + H2O [cytosol] -> ADP [cytosol] + cholate [extracellular] + H+ [cytosol] + Pi [cytosol]
   Genes: Abcc3 or Abcb11

25. HMR_8659
   cholate [extracellular] + HCO3- [cytosol] -> cholate [cytosol] + HCO3- [extracellular]
   Genes: Slco1b2 or Slco1a4 or Slco1a1 or Slco1a5 or Slco1a6 or Slco1a8 or Slco1a7

26. HMR_1898
   glutathionyl-leukotriene C4 [cytosol] + HCO3- [cytosol] + noradrenaline [extracellular] <-> glutathionyl-leukotriene C4 [extracellular] + HCO3- [extracellular] + noradrenaline [cytosol]
   Genes: Slco1b2 or Slco1a4 or Slc7a9 or Slco1a1 or Slco1a5 or Slco1a6 or Slco1a8 or Slco1a7
   Evidence: PMID 14579113

27. HMR_1901
   glutathionyl-leukotriene C4 [cytosol] + HCO3- [cytosol] + serotonin [extracellular] <-> glutathionyl-leukotriene C4 [extracellular] + HCO3- [extracellular] + serotonin [cytosol]
   Genes: Slco1b2 or Slco1a4 or Slc7a9 or Slco1a1 or Slco1a5 or Slco1a6 or Slco1a8 or Slco1a7
   Evidence: PMID 14579113

28. HMR_1904
   acetylcholine [extracellular] + glutathionyl-leukotriene C4 [cytosol] + HCO3- [cytosol] <-> acetylcholine [cytosol] + glutathionyl-leukotriene C4 [extracellular] + HCO3- [extracellular]
   Genes: Slco1b2 or Slco1a4 or Slc7a9 or Slco1a1 or Slco1a5 or Slco1a6 or Slco1a8 or Slco1a7
   Evidence: PMID 14579113

29. HMR_1905
   acetylcholine [extracellular] + HCO3- [cytosol] + S-glutathionyl-2-4-dinitrobenzene [cytosol] <-> acetylcholine [cytosol] + HCO3- [extracellular] + S-glutathionyl-2-4-dinitrobenzene [extracellular]
   Genes: Slco1b2 or Slco1a4 or Slc7a9 or Slco1a1 or Slco1a5 or Slco1a6 or Slco1a8 or Slco1a7
   Evidence: PMID 14579113

30. HMR_1906
   acetylcholine [extracellular] + HCO3- [cytosol] + S-glutathionyl-ethacrynic acid [cytosol] <-> acetylcholine [cytosol] + HCO3- [extracellular] + S-glutathionyl-ethacrynic acid [extracellular]
   Genes: Slco1b2 or Slco1a4 or Slc7a9 or Slco1a1 or Slco1a5 or Slco1a6 or Slco1a8 or Slco1a7
   Evidence: PMID 14579113

31. HMR_6216
   acetylcholine [extracellular] + GSH [cytosol] + HCO3- [cytosol] <-> acetylcholine [cytosol] + GSH [extracellular] + HCO3- [extracellular]
   Genes: (Slco1a4 or Slco1a1 or Slco1a5 or Slco1a6 or Slco1a8 or Slco1a7) and Slco1b2
   Evidence: PMID 14579113

32. HMR_6245
   acetylcholine [cytosol] <-> acetylcholine [extracellular]
   Genes: Slc22a3 or Slc22a1 or Slc22a2
   Evidence: PMID 12883891

33. HMR_7681
   3 acetylcholine [cytosol] + 2 ATP [cytosol] + 2 H2O [cytosol] -> 3 acetylcholine [extracellular] + 2 ADP [cytosol] + 2 H+ [cytosol] + 2 Pi [cytosol]
   Genes: Slc18a3

34. HMR_8363
   acetylcholine [cytosol] <-> acetylcholine [nucleus]

35. Acetylcholine Secretion via Secretory Vesicle (ATP Driven) (ACHVESSEC)
   acetylcholine [cytosol] + ATP [cytosol] + H2O [cytosol] -> acetylcholine [extracellular] + ADP [cytosol] + H+ [cytosol] + Pi [cytosol]
   Genes: Slc18a3
   Evidence: PMID 12827358, 15383652

36. HMR_4436
   GSH [cytosol] + HCO3- [cytosol] + histamine [extracellular] <-> GSH [extracellular] + HCO3- [extracellular] + histamine [cytosol]
   Genes: (Slco1a4 or Slco1a1 or Slco1a5 or Slco1a6 or Slco1a8 or Slco1a7) and Slco1b2
   Evidence: PMID 14579113

37. HMR_6060
   GSH [cytosol] + HCO3- [cytosol] + lithocholate [extracellular] <-> GSH [extracellular] + HCO3- [extracellular] + lithocholate [cytosol]
   Genes: (Slco1a4 or Slco1a1 or Slco1a5 or Slco1a6 or Slco1a8 or Slco1a7) and Slco1b2
   Evidence: PMID 11076394, 11076396, 14579113

38. HMR_6061
   GSH [cytosol] + HCO3- [cytosol] + taurolithocholate [extracellular] <-> GSH [extracellular] + HCO3- [extracellular] + taurolithocholate [cytosol]
   Genes: (Slco1a4 or Slco1a1 or Slco1a5 or Slco1a6 or Slco1a8 or Slco1a7) and Slco1b2
   Evidence: PMID 11076394, 11076396, 14579113

39. HMR_6062
   glycolithocholate [extracellular] + GSH [cytosol] + HCO3- [cytosol] <-> glycolithocholate [cytosol] + GSH [extracellular] + HCO3- [extracellular]
   Genes: (Slco1a4 or Slco1a1 or Slco1a5 or Slco1a6 or Slco1a8 or Slco1a7) and Slco1b2
   Evidence: PMID 11076394, 11076396, 14579113

40. HMR_6074
   glutathionyl-leukotriene C4 [cytosol] + glycolithocholate [extracellular] + HCO3- [cytosol] <-> glutathionyl-leukotriene C4 [extracellular] + glycolithocholate [cytosol] + HCO3- [extracellular]
   Genes: (Slco1a4 or Slco1a1 or Slco1a5 or Slco1a6 or Slco1a8 or Slco1a7) and Slco1b2
   Evidence: PMID 11076394, 11076396, 14579113

41. HMR_1907
   dopamine [extracellular] + glutathionyl-leukotriene C4 [cytosol] + HCO3- [cytosol] <-> dopamine [cytosol] + glutathionyl-leukotriene C4 [extracellular] + HCO3- [extracellular]
   Genes: Slco1b2 or Slco1a4 or Slc7a9 or Slco1a1 or Slco1a5 or Slco1a6 or Slco1a8 or Slco1a7
   Evidence: PMID 14579113

42. HMR_1908
   dopamine [extracellular] + HCO3- [cytosol] + S-glutathionyl-2-4-dinitrobenzene [cytosol] <-> dopamine [cytosol] + HCO3- [extracellular] + S-glutathionyl-2-4-dinitrobenzene [extracellular]
   Genes: Slco1b2 or Slco1a4 or Slc7a9 or Slco1a1 or Slco1a5 or Slco1a6 or Slco1a8 or Slco1a7
   Evidence: PMID 14579113

43. HMR_1909
   dopamine [extracellular] + HCO3- [cytosol] + S-glutathionyl-ethacrynic acid [cytosol] <-> dopamine [cytosol] + HCO3- [extracellular] + S-glutathionyl-ethacrynic acid [extracellular]
   Genes: Slco1b2 or Slco1a4 or Slc7a9 or Slco1a1 or Slco1a5 or Slco1a6 or Slco1a8 or Slco1a7
   Evidence: PMID 14579113

44. HMR_6217
   dopamine [extracellular] + GSH [cytosol] + HCO3- [cytosol] <-> dopamine [cytosol] + GSH [extracellular] + HCO3- [extracellular]
   Genes: (Slco1a4 or Slco1a1 or Slco1a5 or Slco1a6 or Slco1a8 or Slco1a7) and Slco1b2
   Evidence: PMID 14579113

45. HMR_6732
   dopamine [cytosol] <-> dopamine [extracellular]
   Genes: Slc22a3 or Slc22a1 or Slc22a2 or Slc29a4
   Evidence: PMID 12883891

46. HMR_6733
   dopamine [extracellular] + 2 Na+ [extracellular] -> dopamine [cytosol] + 2 Na+ [cytosol]
   Genes: Slc6a3 or Slc6a2

47. HMR_7636
   2 ATP [cytosol] + 3 dopamine [cytosol] + 2 H2O [cytosol] -> 2 ADP [cytosol] + 3 dopamine [extracellular] + 2 H+ [cytosol] + 2 Pi [cytosol]
   Genes: Slc18a2 or Slc18a1

48. HMR 9614 (HMR_9614)
   dopamine [extracellular] + Na+ [extracellular] -> dopamine [cytosol] + Na+ [cytosol]
   Genes: Slc6a3

49. HMR_7760
   dopamine [cytosol] + H+ [inner mitochondria] -> dopamine [mitochondria] + H+ [mitochondria]
   Genes: Slc29a4

50. HMR_7761
   dopamine [cytosol] <-> dopamine [Golgi apparatus]
   Genes: Slc29a4

51. Secretion of Dopamine via Secretory Vesicle (ATP Driven) (DOPAVESSEC), EC 2.1.1.6
   ATP [cytosol] + dopamine [cytosol] + H2O [cytosol] -> ADP [cytosol] + dopamine [extracellular] + H+ [cytosol] + Pi [cytosol]
   Genes: Slc18a2 or Slc18a1
   Evidence: PMID 12827358, 15383652

52. Dopa Transport by Ent4 (DOPAENT4tc)
   dopamine [extracellular] + H+ [extracellular] <-> dopamine [cytosol] + H+ [cytosol]
   Genes: Slc29a4

53. HMR_6063
   GSH [cytosol] + HCO3- [cytosol] + ursodeoxycholate [extracellular] <-> GSH [extracellular] + HCO3- [extracellular] + ursodeoxycholate [cytosol]
   Genes: (Slco1a4 or Slco1a1 or Slco1a5 or Slco1a6 or Slco1a8 or Slco1a7) and Slco1b2
   Evidence: PMID 11076394, 11076396, 14579113

54. HMR_6064
   GSH [cytosol] + HCO3- [cytosol] + tauroursodeoxycholate [extracellular] <-> GSH [extracellular] + HCO3- [extracellular] + tauroursodeoxycholate [cytosol]
   Genes: (Slco1a4 or Slco1a1 or Slco1a5 or Slco1a6 or Slco1a8 or Slco1a7) and Slco1b2
   Evidence: PMID 11076394, 11076396, 14579113

55. HMR_6065
   glycoursodeoxycholate [extracellular] + GSH [cytosol] + HCO3- [cytosol] <-> glycoursodeoxycholate [cytosol] + GSH [extracellular] + HCO3- [extracellular]
   Genes: (Slco1a4 or Slco1a1 or Slco1a5 or Slco1a6 or Slco1a8 or Slco1a7) and Slco1b2
   Evidence: PMID 11076394, 11076396, 14579113

56. HMR_6083
   glutathionyl-leukotriene C4 [cytosol] + glycoursodeoxycholate [extracellular] + HCO3- [cytosol] <-> glutathionyl-leukotriene C4 [extracellular] + glycoursodeoxycholate [cytosol] + HCO3- [extracellular]
   Genes: (Slco1a4 or Slco1a1 or Slco1a5 or Slco1a6 or Slco1a8 or Slco1a7) and Slco1b2
   Evidence: PMID 11076394, 11076396, 14579113

57. HMR_4433
   glutathionyl-leukotriene C4 [cytosol] + HCO3- [cytosol] + histamine [extracellular] <-> glutathionyl-leukotriene C4 [extracellular] + HCO3- [extracellular] + histamine [cytosol]
   Genes: (Slco1a4 or Slco1a1 or Slco1a5 or Slco1a6 or Slco1a8 or Slco1a7) and Slco1b2
   Evidence: PMID 14579113

58. HMR_6068
   glutathionyl-leukotriene C4 [cytosol] + HCO3- [cytosol] + lithocholate [extracellular] <-> glutathionyl-leukotriene C4 [extracellular] + HCO3- [extracellular] + lithocholate [cytosol]
   Genes: (Slco1a4 or Slco1a1 or Slco1a5 or Slco1a6 or Slco1a8 or Slco1a7) and Slco1b2
   Evidence: PMID 11076394, 11076396, 14579113

59. HMR_6071
   glutathionyl-leukotriene C4 [cytosol] + HCO3- [cytosol] + taurolithocholate [extracellular] <-> glutathionyl-leukotriene C4 [extracellular] + HCO3- [extracellular] + taurolithocholate [cytosol]
   Genes: (Slco1a4 or Slco1a1 or Slco1a5 or Slco1a6 or Slco1a8 or Slco1a7) and Slco1b2
   Evidence: PMID 11076394, 11076396, 14579113

60. HMR_6077
   glutathionyl-leukotriene C4 [cytosol] + HCO3- [cytosol] + ursodeoxycholate [extracellular] <-> glutathionyl-leukotriene C4 [extracellular] + HCO3- [extracellular] + ursodeoxycholate [cytosol]
   Genes: (Slco1a4 or Slco1a1 or Slco1a5 or Slco1a6 or Slco1a8 or Slco1a7) and Slco1b2
   Evidence: PMID 11076394, 11076396, 14579113

61. HMR_6080
   glutathionyl-leukotriene C4 [cytosol] + HCO3- [cytosol] + tauroursodeoxycholate [extracellular] <-> glutathionyl-leukotriene C4 [extracellular] + HCO3- [extracellular] + tauroursodeoxycholate [cytosol]
   Genes: (Slco1a4 or Slco1a1 or Slco1a5 or Slco1a6 or Slco1a8 or Slco1a7) and Slco1b2
   Evidence: PMID 11076394, 11076396, 14579113

62. HMR_6086
   glutathionyl-leukotriene C4 [cytosol] + HCO3- [cytosol] + sulfoglycolithocholate [extracellular] <-> glutathionyl-leukotriene C4 [extracellular] + HCO3- [extracellular] + sulfoglycolithocholate [cytosol]
   Genes: (Slco1a4 or Slco1a1 or Slco1a5 or Slco1a6 or Slco1a8 or Slco1a7) and Slco1b2
   Evidence: PMID 11076394, 11076396, 14579113

63. HMR_6089
   glutathionyl-leukotriene C4 [cytosol] + HCO3- [cytosol] + sulfotaurolithocholate [extracellular] <-> glutathionyl-leukotriene C4 [extracellular] + HCO3- [extracellular] + sulfotaurolithocholate [cytosol]
   Genes: (Slco1a4 or Slco1a1 or Slco1a5 or Slco1a6 or Slco1a8 or Slco1a7) and Slco1b2
   Evidence: PMID 11076394, 11076396, 14579113

64. HMR_6092
   glutathionyl-leukotriene C4 [cytosol] + HCO3- [cytosol] + sulfochenodeoxycholate [extracellular] <-> glutathionyl-leukotriene C4 [extracellular] + HCO3- [extracellular] + sulfochenodeoxycholate [cytosol]
   Genes: (Slco1a4 or Slco1a1 or Slco1a5 or Slco1a6 or Slco1a8 or Slco1a7) and Slco1b2
   Evidence: PMID 11076394, 11076396, 14579113

65. HMR_6108
   bilirubin [extracellular] + glutathionyl-leukotriene C4 [cytosol] + HCO3- [cytosol] <-> bilirubin [cytosol] + glutathionyl-leukotriene C4 [extracellular] + HCO3- [extracellular]
   Genes: (Slco1a4 or Slco1a1 or Slco1a5 or Slco1a6 or Slco1a8 or Slco1a7) and Slco1b2
   Evidence: PMID 14579113, 11076396

66. HMR_6095
   bilirubin [extracellular] + GSH [cytosol] + HCO3- [cytosol] <-> bilirubin [cytosol] + GSH [extracellular] + HCO3- [extracellular]
   Genes: (Slco1a4 or Slco1a1 or Slco1a5 or Slco1a6 or Slco1a8 or Slco1a7) and Slco1b2
   Evidence: PMID 11076394, 11076396, 14579113

67. HMR_6109
   bilirubin [extracellular] + HCO3- [cytosol] + S-glutathionyl-2-4-dinitrobenzene [cytosol] <-> bilirubin [cytosol] + HCO3- [extracellular] + S-glutathionyl-2-4-dinitrobenzene [extracellular]
   Genes: (Slco1a4 or Slco1a1 or Slco1a5 or Slco1a6 or Slco1a8 or Slco1a7) and Slco1b2
   Evidence: PMID 14579113, 11076396

68. HMR_6110
   bilirubin [extracellular] + HCO3- [cytosol] + S-glutathionyl-ethacrynic acid [cytosol] <-> bilirubin [cytosol] + HCO3- [extracellular] + S-glutathionyl-ethacrynic acid [extracellular]
   Genes: (Slco1a4 or Slco1a1 or Slco1a5 or Slco1a6 or Slco1a8 or Slco1a7) and Slco1b2
   Evidence: PMID 14579113, 11076396

69. HMR_4765
   bilirubin [cytosol] <-> bilirubin [endoplasmic reticulum]
   Evidence: PMID 12883891, 12856180, 11023036, 1554704, 18021224, 4553030, 793184, 8725559, 8781017, 12739169

70. HMR_5004
   bilirubin [cytosol] + Na+ [cytosol] <-> bilirubin [endoplasmic reticulum] + Na+ [endoplasmic reticulum]
   Genes: Cp
   Evidence: PMID 11023036, 1554704, 18021224, 4553030, 8725559

71. HMR_1899
   HCO3- [cytosol] + noradrenaline [extracellular] + S-glutathionyl-2-4-dinitrobenzene [cytosol] <-> HCO3- [extracellular] + noradrenaline [cytosol] + S-glutathionyl-2-4-dinitrobenzene [extracellular]
   Genes: Slco1b2 or Slco1a4 or Slc7a9 or Slco1a1 or Slco1a5 or Slco1a6 or Slco1a8 or Slco1a7
   Evidence: PMID 14579113

72. HMR_1900
   HCO3- [cytosol] + noradrenaline [extracellular] + S-glutathionyl-ethacrynic acid [cytosol] <-> HCO3- [extracellular] + noradrenaline [cytosol] + S-glutathionyl-ethacrynic acid [extracellular]
   Genes: Slco1b2 or Slco1a4 or Slc7a9 or Slco1a1 or Slco1a5 or Slco1a6 or Slco1a8 or Slco1a7
   Evidence: PMID 14579113

73. HMR_1902
   HCO3- [cytosol] + serotonin [extracellular] + S-glutathionyl-2-4-dinitrobenzene [cytosol] <-> HCO3- [extracellular] + serotonin [cytosol] + S-glutathionyl-2-4-dinitrobenzene [extracellular]
   Genes: Slco1b2 or Slco1a4 or Slc7a9 or Slco1a1 or Slco1a5 or Slco1a6 or Slco1a8 or Slco1a7
   Evidence: PMID 14579113

74. HMR_1903
   HCO3- [cytosol] + serotonin [extracellular] + S-glutathionyl-ethacrynic acid [cytosol] <-> HCO3- [extracellular] + serotonin [cytosol] + S-glutathionyl-ethacrynic acid [extracellular]
   Genes: Slco1b2 or Slco1a4 or Slc7a9 or Slco1a1 or Slco1a5 or Slco1a6 or Slco1a8 or Slco1a7
   Evidence: PMID 14579113

75. HMR_4434
   HCO3- [cytosol] + histamine [extracellular] + S-glutathionyl-2-4-dinitrobenzene [cytosol] <-> HCO3- [extracellular] + histamine [cytosol] + S-glutathionyl-2-4-dinitrobenzene [extracellular]
   Genes: (Slco1a4 or Slco1a1 or Slco1a5 or Slco1a6 or Slco1a8 or Slco1a7) and Slco1b2
   Evidence: PMID 14579113

76. HMR_4435
   HCO3- [cytosol] + histamine [extracellular] + S-glutathionyl-ethacrynic acid [cytosol] <-> HCO3- [extracellular] + histamine [cytosol] + S-glutathionyl-ethacrynic acid [extracellular]
   Genes: (Slco1a4 or Slco1a1 or Slco1a5 or Slco1a6 or Slco1a8 or Slco1a7) and Slco1b2
   Evidence: PMID 14579113

77. HMR_6066
   GSH [cytosol] + HCO3- [cytosol] + sulfoglycolithocholate [extracellular] <-> GSH [extracellular] + HCO3- [extracellular] + sulfoglycolithocholate [cytosol]
   Genes: (Slco1a4 or Slco1a1 or Slco1a5 or Slco1a6 or Slco1a8 or Slco1a7) and Slco1b2
   Evidence: PMID 11076394, 11076396, 14579113

78. HMR_6067
   GSH [cytosol] + HCO3- [cytosol] + sulfotaurolithocholate [extracellular] <-> GSH [extracellular] + HCO3- [extracellular] + sulfotaurolithocholate [cytosol]
   Genes: (Slco1a4 or Slco1a1 or Slco1a5 or Slco1a6 or Slco1a8 or Slco1a7) and Slco1b2
   Evidence: PMID 11076394, 11076396, 14579113

79. HMR_6097
   GSH [cytosol] + HCO3- [cytosol] + thyroxine [extracellular] <-> GSH [extracellular] + HCO3- [extracellular] + thyroxine [cytosol]
   Genes: (Slco1a4 or Slco1a1 or Slco1a5 or Slco1a6 or Slco1a8 or Slco1a7) and Slco1b2
   Evidence: PMID 11076394, 11076396, 14579113

80. HMR_6099
   GSH [cytosol] + HCO3- [cytosol] + triiodothyronine [extracellular] <-> GSH [extracellular] + HCO3- [extracellular] + triiodothyronine [cytosol]
   Genes: (Slco1a4 or Slco1a1 or Slco1a5 or Slco1a6 or Slco1a8 or Slco1a7) and Slco1b2
   Evidence: PMID 11076394, 11076396, 14579113

81. HMR_6100
   GSH [cytosol] + HCO3- [cytosol] + reverse triiodthyronine [extracellular] <-> GSH [extracellular] + HCO3- [extracellular] + reverse triiodthyronine [cytosol]
   Genes: (Slco1a4 or Slco1a1 or Slco1a5 or Slco1a6 or Slco1a8 or Slco1a7) and Slco1b2
   Evidence: PMID 11076394, 11076396, 14579113

82. HMR_6102
   GSH [cytosol] + HCO3- [cytosol] + prostaglandin E2 [extracellular] <-> GSH [extracellular] + HCO3- [extracellular] + prostaglandin E2 [cytosol]
   Genes: (Slco1a4 or Slco1a1 or Slco1a5 or Slco1a6 or Slco1a8 or Slco1a7) and Slco1b2
   Evidence: PMID 11076394, 11076396, 14579113

83. HMR_6103
   GSH [cytosol] + HCO3- [cytosol] + leukotriene C4 [extracellular] <-> GSH [extracellular] + HCO3- [extracellular] + leukotriene C4 [cytosol]
   Genes: Slco1b2
   Evidence: PMID 11076394, 11076396, 14579113

84. HMR_6104
   bilirubin-bisglucuronoside [extracellular] + GSH [cytosol] + HCO3- [cytosol] <-> bilirubin-bisglucuronoside [cytosol] + GSH [extracellular] + HCO3- [extracellular]
   Genes: Slco1b2
   Evidence: PMID 11076394, 11076396, 14579113

85. HMR_6136
   bilirubin-bisglucuronoside [extracellular] + glutathionyl-leukotriene C4 [cytosol] + HCO3- [cytosol] <-> bilirubin-bisglucuronoside [cytosol] + glutathionyl-leukotriene C4 [extracellular] + HCO3- [extracellular]
   Genes: Slco1b2
   Evidence: PMID 14579113, 11076396

86. HMR_6137
   bilirubin-bisglucuronoside [extracellular] + HCO3- [cytosol] + S-glutathionyl-2-4-dinitrobenzene [cytosol] <-> bilirubin-bisglucuronoside [cytosol] + HCO3- [extracellular] + S-glutathionyl-2-4-dinitrobenzene [extracellular]
   Genes: Slco1b2
   Evidence: PMID 14579113, 11076396

87. HMR_6138
   bilirubin-bisglucuronoside [extracellular] + HCO3- [cytosol] + S-glutathionyl-ethacrynic acid [cytosol] <-> bilirubin-bisglucuronoside [cytosol] + HCO3- [extracellular] + S-glutathionyl-ethacrynic acid [extracellular]
   Genes: Slco1b2
   Evidence: PMID 14579113, 11076396

88. Glucuronidated Compound Transport (BILDGLCURtr)
   bilirubin-bisglucuronoside [cytosol] <-> bilirubin-bisglucuronoside [endoplasmic reticulum]

89. HMR_1895
   ATP [endoplasmic reticulum] + bilirubin-bisglucuronoside [endoplasmic reticulum] + H2O [endoplasmic reticulum] -> ADP [endoplasmic reticulum] + bilirubin-bisglucuronoside [extracellular] + H+ [endoplasmic reticulum] + Pi [endoplasmic reticulum]
   Genes: Abcc3 or Abcc1 or ENSMUSG00000025194
   Evidence: PMID 16983557, 16847695

90. HMR_8631
   bilirubin-bisglucuronoside [extracellular] + HCO3- [cytosol] -> bilirubin-bisglucuronoside [cytosol] + HCO3- [extracellular]
   Genes: Slco1b2

91. HMR_6069
   HCO3- [cytosol] + lithocholate [extracellular] + S-glutathionyl-2-4-dinitrobenzene [cytosol] <-> HCO3- [extracellular] + lithocholate [cytosol] + S-glutathionyl-2-4-dinitrobenzene [extracellular]
   Genes: (Slco1a4 or Slco1a1 or Slco1a5 or Slco1a6 or Slco1a8 or Slco1a7) and Slco1b2
   Evidence: PMID 11076394, 11076396, 14579113

92. HMR_6070
   HCO3- [cytosol] + lithocholate [extracellular] + S-glutathionyl-ethacrynic acid [cytosol] <-> HCO3- [extracellular] + lithocholate [cytosol] + S-glutathionyl-ethacrynic acid [extracellular]
   Genes: (Slco1a4 or Slco1a1 or Slco1a5 or Slco1a6 or Slco1a8 or Slco1a7) and Slco1b2
   Evidence: PMID 11076394, 11076396, 14579113

93. HMR_6072
   HCO3- [cytosol] + S-glutathionyl-2-4-dinitrobenzene [cytosol] + taurolithocholate [extracellular] <-> HCO3- [extracellular] + S-glutathionyl-2-4-dinitrobenzene [extracellular] + taurolithocholate [cytosol]
   Genes: (Slco1a4 or Slco1a1 or Slco1a5 or Slco1a6 or Slco1a8 or Slco1a7) and Slco1b2
   Evidence: PMID 11076394, 11076396, 14579113

94. HMR_6073
   HCO3- [cytosol] + S-glutathionyl-ethacrynic acid [cytosol] + taurolithocholate [extracellular] <-> HCO3- [extracellular] + S-glutathionyl-ethacrynic acid [extracellular] + taurolithocholate [cytosol]
   Genes: (Slco1a4 or Slco1a1 or Slco1a5 or Slco1a6 or Slco1a8 or Slco1a7) and Slco1b2
   Evidence: PMID 11076394, 11076396, 14579113

95. HMR_6075
   glycolithocholate [extracellular] + HCO3- [cytosol] + S-glutathionyl-2-4-dinitrobenzene [cytosol] <-> glycolithocholate [cytosol] + HCO3- [extracellular] + S-glutathionyl-2-4-dinitrobenzene [extracellular]
   Genes: (Slco1a4 or Slco1a1 or Slco1a5 or Slco1a6 or Slco1a8 or Slco1a7) and Slco1b2
   Evidence: PMID 11076394, 11076396, 14579113

96. HMR_6076
   glycolithocholate [extracellular] + HCO3- [cytosol] + S-glutathionyl-ethacrynic acid [cytosol] <-> glycolithocholate [cytosol] + HCO3- [extracellular] + S-glutathionyl-ethacrynic acid [extracellular]
   Genes: (Slco1a4 or Slco1a1 or Slco1a5 or Slco1a6 or Slco1a8 or Slco1a7) and Slco1b2
   Evidence: PMID 11076394, 11076396, 14579113

97. HMR_6078
   HCO3- [cytosol] + S-glutathionyl-2-4-dinitrobenzene [cytosol] + ursodeoxycholate [extracellular] <-> HCO3- [extracellular] + S-glutathionyl-2-4-dinitrobenzene [extracellular] + ursodeoxycholate [cytosol]
   Genes: (Slco1a4 or Slco1a1 or Slco1a5 or Slco1a6 or Slco1a8 or Slco1a7) and Slco1b2
   Evidence: PMID 11076394, 11076396, 14579113

98. HMR_6079
   HCO3- [cytosol] + S-glutathionyl-ethacrynic acid [cytosol] + ursodeoxycholate [extracellular] <-> HCO3- [extracellular] + S-glutathionyl-ethacrynic acid [extracellular] + ursodeoxycholate [cytosol]
   Genes: (Slco1a4 or Slco1a1 or Slco1a5 or Slco1a6 or Slco1a8 or Slco1a7) and Slco1b2
   Evidence: PMID 11076394, 11076396, 14579113

99. HMR_6081
   HCO3- [cytosol] + S-glutathionyl-2-4-dinitrobenzene [cytosol] + tauroursodeoxycholate [extracellular] <-> HCO3- [extracellular] + S-glutathionyl-2-4-dinitrobenzene [extracellular] + tauroursodeoxycholate [cytosol]
   Genes: (Slco1a4 or Slco1a1 or Slco1a5 or Slco1a6 or Slco1a8 or Slco1a7) and Slco1b2
   Evidence: PMID 11076394, 11076396, 14579113

100. HMR_6082
   HCO3- [cytosol] + S-glutathionyl-ethacrynic acid [cytosol] + tauroursodeoxycholate [extracellular] <-> HCO3- [extracellular] + S-glutathionyl-ethacrynic acid [extracellular] + tauroursodeoxycholate [cytosol]
   Genes: (Slco1a4 or Slco1a1 or Slco1a5 or Slco1a6 or Slco1a8 or Slco1a7) and Slco1b2
   Evidence: PMID 11076394, 11076396, 14579113

101. HMR_6084
   glycoursodeoxycholate [extracellular] + HCO3- [cytosol] + S-glutathionyl-2-4-dinitrobenzene [cytosol] <-> glycoursodeoxycholate [cytosol] + HCO3- [extracellular] + S-glutathionyl-2-4-dinitrobenzene [extracellular]
   Genes: (Slco1a4 or Slco1a1 or Slco1a5 or Slco1a6 or Slco1a8 or Slco1a7) and Slco1b2
   Evidence: PMID 11076394, 11076396, 14579113

102. HMR_6085
   glycoursodeoxycholate [extracellular] + HCO3- [cytosol] + S-glutathionyl-ethacrynic acid [cytosol] <-> glycoursodeoxycholate [cytosol] + HCO3- [extracellular] + S-glutathionyl-ethacrynic acid [extracellular]
   Genes: (Slco1a4 or Slco1a1 or Slco1a5 or Slco1a6 or Slco1a8 or Slco1a7) and Slco1b2
   Evidence: PMID 11076394, 11076396, 14579113

103. HMR_6087
   HCO3- [cytosol] + S-glutathionyl-2-4-dinitrobenzene [cytosol] + sulfoglycolithocholate [extracellular] <-> HCO3- [extracellular] + S-glutathionyl-2-4-dinitrobenzene [extracellular] + sulfoglycolithocholate [cytosol]
   Genes: (Slco1a4 or Slco1a1 or Slco1a5 or Slco1a6 or Slco1a8 or Slco1a7) and Slco1b2
   Evidence: PMID 11076394, 11076396, 14579113

104. HMR_6088
   HCO3- [cytosol] + S-glutathionyl-ethacrynic acid [cytosol] + sulfoglycolithocholate [extracellular] <-> HCO3- [extracellular] + S-glutathionyl-ethacrynic acid [extracellular] + sulfoglycolithocholate [cytosol]
   Genes: (Slco1a4 or Slco1a1 or Slco1a5 or Slco1a6 or Slco1a8 or Slco1a7) and Slco1b2
   Evidence: PMID 11076394, 11076396, 14579113

105. HMR_6090
   HCO3- [cytosol] + S-glutathionyl-2-4-dinitrobenzene [cytosol] + sulfotaurolithocholate [extracellular] <-> HCO3- [extracellular] + S-glutathionyl-2-4-dinitrobenzene [extracellular] + sulfotaurolithocholate [cytosol]
   Genes: (Slco1a4 or Slco1a1 or Slco1a5 or Slco1a6 or Slco1a8 or Slco1a7) and Slco1b2
   Evidence: PMID 11076394, 11076396, 14579113

106. HMR_6091
   HCO3- [cytosol] + S-glutathionyl-ethacrynic acid [cytosol] + sulfotaurolithocholate [extracellular] <-> HCO3- [extracellular] + S-glutathionyl-ethacrynic acid [extracellular] + sulfotaurolithocholate [cytosol]
   Genes: (Slco1a4 or Slco1a1 or Slco1a5 or Slco1a6 or Slco1a8 or Slco1a7) and Slco1b2
   Evidence: PMID 11076394, 11076396, 14579113

107. HMR_6093
   HCO3- [cytosol] + S-glutathionyl-2-4-dinitrobenzene [cytosol] + sulfochenodeoxycholate [extracellular] <-> HCO3- [extracellular] + S-glutathionyl-2-4-dinitrobenzene [extracellular] + sulfochenodeoxycholate [cytosol]
   Genes: (Slco1a4 or Slco1a1 or Slco1a5 or Slco1a6 or Slco1a8 or Slco1a7) and Slco1b2
   Evidence: PMID 11076394, 11076396, 14579113

108. HMR_6094
   HCO3- [cytosol] + S-glutathionyl-ethacrynic acid [cytosol] + sulfochenodeoxycholate [extracellular] <-> HCO3- [extracellular] + S-glutathionyl-ethacrynic acid [extracellular] + sulfochenodeoxycholate [cytosol]
   Genes: (Slco1a4 or Slco1a1 or Slco1a5 or Slco1a6 or Slco1a8 or Slco1a7) and Slco1b2
   Evidence: PMID 11076394, 11076396, 14579113

109. HMR_6105
   GSH [cytosol] + HCO3- [cytosol] + thromboxane B2 [extracellular] <-> GSH [extracellular] + HCO3- [extracellular] + thromboxane B2 [cytosol]
   Genes: Slco1b2
   Evidence: PMID 11076394, 11076396, 14579113

110. HMR_6106
   GSH [cytosol] + HCO3- [cytosol] + leukotriene E4 [extracellular] <-> GSH [extracellular] + HCO3- [extracellular] + leukotriene E4 [cytosol]
   Genes: Slco1b2
   Evidence: PMID 11076394, 11076396, 14579113

111. HMR_6107
   bilirubin-monoglucuronoside [extracellular] + GSH [cytosol] + HCO3- [cytosol] <-> bilirubin-monoglucuronoside [cytosol] + GSH [extracellular] + HCO3- [extracellular]
   Genes: Slco1b2
   Evidence: PMID 11076394, 11076396, 14579113

112. HMR_6160
   bilirubin-monoglucuronoside [extracellular] + glutathionyl-leukotriene C4 [cytosol] + HCO3- [cytosol] <-> bilirubin-monoglucuronoside [cytosol] + glutathionyl-leukotriene C4 [extracellular] + HCO3- [extracellular]
   Genes: Slco1b2
   Evidence: PMID 14579113, 11076396

113. HMR_6161
   bilirubin-monoglucuronoside [extracellular] + HCO3- [cytosol] + S-glutathionyl-2-4-dinitrobenzene [cytosol] <-> bilirubin-monoglucuronoside [cytosol] + HCO3- [extracellular] + S-glutathionyl-2-4-dinitrobenzene [extracellular]
   Genes: Slco1b2
   Evidence: PMID 14579113, 11076396

114. HMR_6162
   bilirubin-monoglucuronoside [extracellular] + HCO3- [cytosol] + S-glutathionyl-ethacrynic acid [cytosol] <-> bilirubin-monoglucuronoside [cytosol] + HCO3- [extracellular] + S-glutathionyl-ethacrynic acid [extracellular]
   Genes: Slco1b2
   Evidence: PMID 14579113, 11076396

115. HMR_8633
   ATP [cytosol] + bilirubin-monoglucuronoside [cytosol] + H2O [cytosol] -> ADP [cytosol] + bilirubin-monoglucuronoside [extracellular] + H+ [cytosol] + Pi [cytosol]
   Genes: Abcc1

116. HMR_8632
   bilirubin-monoglucuronoside [extracellular] + HCO3- [cytosol] -> bilirubin-monoglucuronoside [cytosol] + HCO3- [extracellular]
   Genes: Slco1b2

117. Glucuronidated Compound Transport (BILGLCURtr)
   bilirubin-monoglucuronoside [cytosol] <-> bilirubin-monoglucuronoside [endoplasmic reticulum]

118. HMR 1897 (HMR_1897)
   ATP [endoplasmic reticulum] + bilirubin-monoglucuronoside [endoplasmic reticulum] + H2O [endoplasmic reticulum] -> ADP [endoplasmic reticulum] + bilirubin-monoglucuronoside [extracellular] + H+ [endoplasmic reticulum] + Pi [endoplasmic reticulum]
   Genes: Abcc1 or ENSMUSG00000025194
   Evidence: PMID 16983557, 16847695

119. HMR_6111
   glutathionyl-leukotriene C4 [cytosol] + HCO3- [cytosol] + thyroxine [extracellular] <-> glutathionyl-leukotriene C4 [extracellular] + HCO3- [extracellular] + thyroxine [cytosol]
   Genes: (Slco1a4 or Slco1a1 or Slco1a5 or Slco1a6 or Slco1a8 or Slco1a7) and Slco1b2
   Evidence: PMID 14579113, 11076396

120. HMR_6114
   glutathionyl-leukotriene C4 [cytosol] + HCO3- [cytosol] + triiodothyronine [extracellular] <-> glutathionyl-leukotriene C4 [extracellular] + HCO3- [extracellular] + triiodothyronine [cytosol]
   Genes: (Slco1a4 or Slco1a1 or Slco1a5 or Slco1a6 or Slco1a8 or Slco1a7) and Slco1b2
   Evidence: PMID 14579113, 11076396

121. HMR_6117
   glutathionyl-leukotriene C4 [cytosol] + HCO3- [cytosol] + reverse triiodthyronine [extracellular] <-> glutathionyl-leukotriene C4 [extracellular] + HCO3- [extracellular] + reverse triiodthyronine [cytosol]
   Genes: (Slco1a4 or Slco1a1 or Slco1a5 or Slco1a6 or Slco1a8 or Slco1a7) and Slco1b2
   Evidence: PMID 14579113, 11076396

122. HMR_6120
   glutathionyl-leukotriene C4 [cytosol] + HCO3- [cytosol] + prostaglandin E2 [extracellular] <-> glutathionyl-leukotriene C4 [extracellular] + HCO3- [extracellular] + prostaglandin E2 [cytosol]
   Genes: (Slco1a4 or Slco1a1 or Slco1a5 or Slco1a6 or Slco1a8 or Slco1a7) and Slco1b2
   Evidence: PMID 14579113, 11076396

123. HMR_6123
   arachidonate [extracellular] + glutathionyl-leukotriene C4 [cytosol] + HCO3- [cytosol] <-> arachidonate [cytosol] + glutathionyl-leukotriene C4 [extracellular] + HCO3- [extracellular]
   Genes: Slco1b2
   Evidence: PMID 14579113, 11076396

124. HMR_0411
   arachidonate [cytosol] + ATP [cytosol] + H2O [cytosol] -> ADP [cytosol] + arachidonate [extracellular] + H+ [cytosol] + Pi [cytosol]
   Genes: Abca1
   Evidence: PMID 16858612

125. HMR 0016 (HMR_0016)
   0.0001 (10Z)-heptadecenoic acid + 0.0023 (11Z,14Z)-eicosadienoic acid + 0.0003 (11Z,14Z,17Z)-eicosatrienoic acid + 0.0002 (13Z)-eicosenoic acid + 0.003 (13Z)-octadecenoic acid + 0.0001 (13Z,16Z)-docosadienoic acid + 0.0001 (4Z,7Z,10Z,13Z,16Z)-DPA + 0.0001 (6Z,9Z)-octadecadienoic acid + 0.0001 (6Z,9Z,12Z,15Z,18Z)-TPA + 0.0001 (6Z,9Z,12Z,15Z,18Z,21Z)-THA + 0.0001 (7Z)-octadecenoic acid + 0.0004 (7Z)-tetradecenoic acid + 0.0023 (9E)-tetradecenoic acid + 0.0001 (9Z,12Z,15Z,18Z)-TTA + 0.0001 (9Z,12Z,15Z,18Z,21Z)-TPA + 0.0001 10,13,16,19-docosatetraenoic acid + 0.0001 10,13,16-docosatriynoic acid + 0.0001 12,15,18,21-tetracosatetraenoic acid + 0.0001 13,16,19-docosatrienoic acid + 0.0045 7-palmitoleic acid + 0.0002 8,11-eicosadienoic acid + 0.001 9-eicosenoic acid + 0.0037 9-heptadecylenic acid + 0.0008 adrenic acid + 0.0051 arachidonate + 0.0002 behenic acid + 0.0001 cerotic acid + 0.0001 cis-cetoleic acid + 0.0002 cis-erucic acid + 0.0046 cis-gondoic acid + 0.0204 cis-vaccenic acid + 0.0012 DHA + 0.0021 dihomo-gamma-linolenate + 0.0009 DPA + 0.0009 eicosanoate + 0.0001 elaidate + 0.0009 EPA + 0.0005 gamma-linolenate + 0.0001 henicosanoic acid + 0.0061 lauric acid + 0.0001 lignocerate + 0.1573 linoleate + 0.0073 linolenate + 0.0001 margaric acid + 0.0001 mead acid + 0.035 myristic acid + 0.0001 nervonic acid + 0.0001 nonadecylic acid + 0.383 oleate + 0.0004 omega-3-arachidonic acid + 0.2478 palmitate + 0.0395 palmitolate + 0.0039 pentadecylic acid + 0.0001 physeteric acid + 0.0613 stearate + 0.0001 stearidonic acid + 0.0001 tricosanoic acid + 0.0001 tridecylic acid + 0.0001 ximenic acid -> NEFA blood pool out  (extracellular)

126. HMR_0408
   arachidonate [extracellular] -> arachidonate [cytosol]
   Genes: Cd36 or Fabp7 or Fabp6 or Fabp2 or Slc27a6 or Fabp9 or Fabp12 or Fabp5 or Slc27a3 or Fabp3 or Slc27a1 or Fabp1 or Slc27a4 or Fabp4 or ENSMUSG00000103124
   Evidence: PMID 12883891, 12856180, 11023036, 1554704, 18021224, 4553030, 793184, 8725559, 8781017, 12739169

127. HMR_6124
   arachidonate [extracellular] + HCO3- [cytosol] + S-glutathionyl-2-4-dinitrobenzene [cytosol] <-> arachidonate [cytosol] + HCO3- [extracellular] + S-glutathionyl-2-4-dinitrobenzene [extracellular]
   Genes: Slco1b2
   Evidence: PMID 14579113, 11076396

128. HMR_6125
   arachidonate [extracellular] + HCO3- [cytosol] + S-glutathionyl-ethacrynic acid [cytosol] <-> arachidonate [cytosol] + HCO3- [extracellular] + S-glutathionyl-ethacrynic acid [extracellular]
   Genes: Slco1b2
   Evidence: PMID 14579113, 11076396

129. HMR_6218
   arachidonate [extracellular] + GSH [cytosol] + HCO3- [cytosol] <-> arachidonate [cytosol] + GSH [extracellular] + HCO3- [extracellular]
   Genes: Slco2a1
   Evidence: PMID 11076394, 11076396, 14579113

130. HMR 0984 (HMR_0984)
   arachidonate [cytosol] <-> arachidonate [nucleus]

131. Intracellular Transport (ARACHDtr)
   arachidonate [cytosol] <-> arachidonate [endoplasmic reticulum]

132. Utilized Transport (r2507)
   arachidonate [cytosol] + L-carnitine [endoplasmic reticulum] <-> arachidonate [endoplasmic reticulum] + L-carnitine [cytosol]
   Evidence: PMID 17466261

133. HMR_8676
   L-carnitine [cytosol] <-> L-carnitine [extracellular]
   Genes: Slc22a5 or Slc22a4 or Slc22a21

134. HMR_8677
   L-carnitine [extracellular] + Na+ [extracellular] -> L-carnitine [cytosol] + Na+ [cytosol]
   Genes: Slc22a5 or Slc22a16 or Slc22a15 or Slc22a21

135. HMR_0158
   butyryl-CoA [mitochondria] + L-carnitine [cytosol] <-> butyryl-CoA [cytosol] + L-carnitine [mitochondria]
   Genes: Agpat3 or Lpcat3 or Tafazzin or Egfr or Mboat2 or Elovl2 or Oxsm or Esco2 or Agpat4 or Esco1 or Lpgat1 or Lpcat4 or Slc33a1 or Elovl5 or Mboat7 or Hyal3 or Elovl6 or Pnpla3
   Evidence: PMID 14598172, 6361812, 8132483